A KEGG organism pathway
Organism: Vibrio japonicus (Prokaryotes > Bacteria > other Gammaproteobacteria > Vibrio)
Genes are placed on KEGG's reference pathway by orthology. The organism may not use every step.

Interactions and regulation (reference wiring, genes placed by orthology):
- NP165_08985 [flrA] induces expression of NP165_08980 [flrB], NP165_08975 [flrC]/NP165_18710 [flrC] and NP165_08735 [fliA]/NP165_18630 [fliA].
- NP165_08980 [flrB] activates NP165_08975 [flrC]/NP165_18710 [flrC] by phosphorylation.
- NP165_11645 [rpoN] inhibits rpoS.
- rpoS represses expression of NP165_04035 [luxO].
- rpoS induces expression of NP165_10925 [hapR].
- NP165_10925 [hapR] represses expression of NP165_01000 [aphA] and NP165_15835 [vpsT].
- NP165_01000 [aphA] induces expression of NP165_15835 [vpsT].
- NP165_15835 [vpsT] induces expression of wecB group (wecB, wecC, cysE, paaF, NP165_16050 [cysE], NP165_16175 [vpsK], NP165_16240 [wcaJ], NP165_16230 [vpsN], NP165_16225 [exoP]).
- barA activates uvrY by phosphorylation.
- csrA indirectly activates NP165_04035 [luxO].
- The complex of NP165_03580 [toxR] + NP165_03575 [toxS] induces expression of NP165_10690 [ompU].
- The complex of NP165_13655 [luxP] + NP165_13650 [luxQ] activates NP165_04040 [luxU] by phosphorylation.
- NP165_04040 [luxU] activates NP165_04035 [luxO] by phosphorylation.
- NP165_19315 [cqsS] activates NP165_04040 [luxU] by phosphorylation.
- luxS is linked to NP165_13650 [luxQ] via AI-2.
- crr/ptsG activates NP165_00505 [cyaA].
- NP165_00505 [cyaA] is linked to crp via 3',5'-Cyclic AMP.
- crp indirectly inhibits fis and vpsR.
- vpsR induces expression of NP165_01000 [aphA], wecB group, gspC group (gspC, gspD, gspE, gspF, gspG, gspH, gspI, gspJ, gspK, gspL, NP165_12655 [gspM], NP165_12650 [gspN]) and NP165_15835 [vpsT].
- 3',5'-Cyclic diGMP activates NP165_15835 [vpsT] and NP165_01750 [mshE].
- NP165_01750 [mshE] activates NP165_01765 [mshA], NP165_01760 [mshB], NP165_01770 [mshC] and NP165_01775 [mshD].

Genes:
- luxS (NP165_02075): S-ribosylhomocysteine lyase [K07173; EC 4.4.1.21]
- NP165_13650: ATP-binding protein [K10909; EC 2.7.13.3, 3.1.3.-]
- NP165_13655: substrate-binding domain-containing protein [K10910]
- NP165_19315: hybrid sensor histidine kinase/response regulator [K10916; EC 2.7.13.3, 3.1.3.-]
- NP165_04040: Hpt domain-containing protein [K10911]
- NP165_04035: sigma-54 dependent transcriptional regulator [K10912]
- hfq (NP165_01440): RNA chaperone Hfq [K03666]
- NP165_01000: PadR family transcriptional regulator [K10917]
- NP165_08605: LysR family transcriptional regulator [K10918]
- NP165_15835: LuxR C-terminal-related transcriptional regulator [K20918]
- vpsR (NP165_10610): cyclic-di-GMP-binding transcriptional regulator VpsR [K20919]
- wecB (NP165_16220): UDP-N-acetylglucosamine 2-epimerase (non-hydrolyzing) [K01791; EC 5.1.3.14]
- wecC (NP165_16215): UDP-N-acetyl-D-mannosamine dehydrogenase [K02472; EC 1.1.1.336]
- cysE (NP165_00995): serine O-acetyltransferase [K00640; EC 2.3.1.30]
- NP165_16050: serine acetyltransferase [K00640; EC 2.3.1.30]
- paaF (NP165_19405): phenylacetate--CoA ligase [K01912; EC 6.2.1.30]
- NP165_16175: WecB/TagA/CpsF family glycosyltransferase [K25886]
- NP165_16240: undecaprenyl-phosphate glucose phosphotransferase [K03606; EC 2.7.8.31]
- NP165_16230: polysaccharide export protein [K20988]
- NP165_16225: polysaccharide biosynthesis tyrosine autokinase [K16554; EC 2.7.10.3]
- gspC (NP165_12705): type II secretion system protein GspC [K02452]
- gspD (NP165_12700): type II secretion system secretin GspD [K02453]
- gspE (NP165_12695): type II secretion system ATPase GspE [K02454; EC 7.4.2.8]
- gspF (NP165_12690): type II secretion system inner membrane protein GspF [K02455]
- gspG (NP165_12685): type II secretion system major pseudopilin GspG [K02456]
- gspH (NP165_12680): type II secretion system minor pseudopilin GspH [K02457]
- gspI (NP165_12675): type II secretion system minor pseudopilin GspI [K02458]
- gspJ (NP165_12670): type II secretion system minor pseudopilin GspJ [K02459]
- gspK (NP165_12665): type II secretion system minor pseudopilin GspK [K02460]
- gspL (NP165_12660): type II secretion system protein GspL [K02461]
- NP165_12655: type II secretion system protein M [K02462]
- NP165_12650: type II secretion system protein N [K02463]
- NP165_03580: transcriptional regulator [K10921]
- NP165_03575: regulatory protein ToxS [K10922]
- NP165_10690: porin [K08720]
- NP165_10925: LuxR/HapR/OpaR family quorum-sensing transcriptional regulator [K10913]
- barA (NP165_02410): two-component sensor histidine kinase BarA [K07678; EC 2.7.13.3]
- uvrY (NP165_07590): UvrY/SirA/GacA family response regulator transcription factor [K07689]
- csrA (NP165_01990): carbon storage regulator CsrA [K03563]
- crr (NP165_03465): PTS glucose transporter subunit IIA [K02777; EC 2.7.1.-]
- ptsG (NP165_04655): PTS glucose transporter subunit IIBC [K02779; EC 2.7.1.199]
- NP165_00505: class I adenylate cyclase [K05851; EC 4.6.1.1]
- crp (NP165_12090): cAMP-activated global transcriptional regulator CRP [K10914]
- fis (NP165_12265): DNA-binding transcriptional regulator Fis [K03557]
- NP165_16155: GGDEF domain-containing protein [K20956; EC 2.7.7.65]
- NP165_05395: sensor domain-containing diguanylate cyclase [K20959; EC 2.7.7.65]
- NP165_13600: GGDEF and EAL domain-containing protein [K20962; EC 3.1.4.52]
- NP165_00580: HDOD domain-containing protein [K07181; EC 3.1.4.52]
- NP165_02580: EAL domain-containing protein [K20965; EC 3.1.4.52]
- NP165_01750: ATPase, T2SS/T4P/T4SS family [K12276]
- NP165_01765: type II secretion system GspH family protein [K10924]
- NP165_01760: prepilin-type N-terminal cleavage/methylation domain-containing protein [K10925]
- NP165_01770: type II secretion system GspH family protein [K10926]
- NP165_01775: prepilin-type N-terminal cleavage/methylation domain-containing protein [K10927]
- NP165_08985: sigma-54 dependent transcriptional regulator [K10941]
- NP165_11645: RNA polymerase factor sigma-54 [K03092]
- rpoS (NP165_11050): RNA polymerase sigma factor RpoS [K03087]
- NP165_08980: ATP-binding protein [K10942; EC 2.7.13.3]
- NP165_08975: sigma-54 dependent transcriptional regulator [K10943]
- NP165_18710: sigma-54 dependent transcriptional regulator [K10943]
- NP165_08735: RNA polymerase sigma factor FliA [K02405]
- NP165_18630: FliA/WhiG family RNA polymerase sigma factor [K02405]

This pathway is Biofilm formation - Vibrio cholerae - Vibrio japonicus.
KEGG pathway vjp05111
Class: Cellular Processes > Cellular community - prokaryotes

Surface colonization and subsequent biofilm formation and development provide numerous advantages to microorganisms. On the other hand, biofilm formation is an energetically costly process and therefore must be tightly regulated and plastic, enabling biofilm bacteria to be responsive to the various environmental cues. The quorum sensing (QS) pathway of Vibrio cholerae activates the expression of VpsR, VpsT and AphA (the main activators of biofilm formation) at low cell density and HapR (the main repressor) at high cell density. At low cell density, biofilm genes, including Vibrio polysaccharide (VPS) biosynthesis genes and the major extracellular matrix genes RbmA, RbmC, and Bap1, are expressed. The QS pathway also leads to induction of virulence factors such as toxin coregulated pilus (TCP) and cholera toxin (CTX), essential for colonization of the host and enterotoxicity, respectively. The VarS/VarA signaling system responds to an unknown environmental cue and represses biofilm production by process which involves the regulatory sRNAs CsrB, CsrC and CsrD and the RNA-binding protein CsrA, interfering with LuxO of the QS pathway. The second messenger cAMP acts as a repressor of biofilm formation. cAMP is generated by adenylate cyclase CyaA, and in complex with cAMP receptor protein (CRP), this nucleotide has been shown to upregulate HapR production through the positive regulation of the CAI-I synthase CqsA and the negative regulation of Fis. The second messenger c-di-GMP is a key signalling molecule controlling motility and biofilm matrix production. High cellular levels of c-di-GMP promote enhanced transcription of genes involved in biofilm formation, possibly by promoting VpsT-mediated transcriptional activation of vps genes.
